Organism: Solanum lycopersicum
Source: MapMan bin assignment (PLAZA 5.0)

Genes assigned to this bin (2):
- LOC101255804 (ERBB-3 BINDING PROTEIN 1)
- LOC101267411 (ERBB-3 BINDING PROTEIN 1-like)

MapMan bin: Protein biosynthesis > ribosome biogenesis > large ribosomal subunit (LSU) > LSU processome > pre-60S ribosomal subunit nuclear export > export factor (ARX1)
Identifier: 17.1.2.2.2.2
Parent bin: Protein biosynthesis > ribosome biogenesis > large ribosomal subunit (LSU) > LSU processome > pre-60S ribosomal subunit nuclear export
